L-lysine biosynthesis via DAP pathway in Lupinus albus

Class: Amino-acid biosynthesis. Proteins placed by automatic annotation (unreviewed entries).

Sub-pathway: (S)-tetrahydrodipicolinate from L-aspartate
Step 1 of 4: aspartate kinase (EC 2.7.2.4). Genes: Lalb_Chr02g0156831 (A0A6A4R311), Lalb_Chr22g0359951 (A0A6A5NPV8)
  L-aspartate + ATP = 4-phospho-L-aspartate + ADP [RHEA:23776]
Step 1 of 4: aspartate kinase (EC 2.7.2.4); homoserine dehydrogenase (EC 1.1.1.3). Genes: Lalb_Chr13g0294741 (A0A6A4PHX2), Lalb_Chr12g0205681 (A0A6A4PN87)
  L-aspartate + ATP = 4-phospho-L-aspartate + ADP [RHEA:23776]
  L-homoserine + NADP(+) = L-aspartate 4-semialdehyde + NADPH + H(+) [RHEA:15761]
Step 2 of 4: aspartate-semialdehyde dehydrogenase (EC 1.2.1.11). Genes: Lalb_Chr16g0387441 (A0A6A4P4B1), Lalb_Chr09g0330781 (A0A6A4Q109), Lalb_Chr05g0222081 (A0A6A5MM03)
  L-aspartate 4-semialdehyde + phosphate + NADP(+) = 4-phospho-L-aspartate + NADPH + H(+) [RHEA:24284]
Step 3 of 4: 4-hydroxy-tetrahydrodipicolinate synthase (EC 4.3.3.7). Genes: Lalb_Chr07g0189671 (A0A6A4QB46), Lalb_Chr03g0039131 (A0A6A4QX22), Lalb_Chr01g0021351 (A0A6A4R8Z1)
  L-aspartate 4-semialdehyde + pyruvate = (2S,4S)-4-hydroxy-2,3,4,5-tetrahydrodipicolinate + H2O + H(+) [RHEA:34171]

Sub-pathway: DL-2,6-diaminopimelate from LL-2,6-diaminopimelate
Step 1 of 1: diaminopimelate epimerase (EC 5.1.1.7). Genes: Lalb_Chr25g0289471 (A0A6A4MNJ6), Lalb_Chr20g0113121 (A0A6A4NNA0)
  (2S,6S)-2,6-diaminopimelate = meso-2,6-diaminopimelate [RHEA:15393]
